One subsystem of EMBL GEMs Sphingobium phenoxybenzoativorans SC 3, a genome-scale metabolic model of Sphingobium phenoxybenzoativorans SC 3: 16 reactions and 9 genes.
The model file names no subsystems; reactions are grouped by the subsystem or pathway that their identifiers have in BiGG, VMH, KEGG or MetaCyc, so a group may be only a fragment of its pathway.

- L-Lysine + O2 -> CO2 + H+ + H2O + 5-Aminopentanamide in the cytosol. Lysine oxygenase (EC 1.13.12.2), encoded by WP_070155130.1.
- H2O + 5-Aminopentanamide -> 5-Aminopentanoate + Ammonia in the cytosol. APENTAMAH (EC 3.5.1.30), encoded by WP_070157070.1.
- 2-Oxoglutarate + 5-Aminopentanoate <-> L-Glutamate + 5-Oxopentanoate in the cytosol. 5-aminopentanoate:2-oxoglutarate aminotransferase (EC 2.6.1.48), no gene assigned.
- L-Glutamate + 2 Oxoadipate <-> 2-Oxoglutarate + L 2 Aminoadipate in the cytosol. 2 aminoadipate transaminase (EC 2.6.1.39), no gene assigned.
- H2O + NAD+ + 5-Oxopentanoate -> 2 H+ + NADH + Glutarate in the cytosol. Glutarate-semialdehyde:NAD+ oxidoreductase (EC 1.2.1.20), encoded by WP_070151466.1 or WP_070156448.1.
- ATP + CoA + Glutarate -> ADP + Phosphate + Glutaryl-CoA in the cytosol. Glutaryl-CoA synthetase (EC 6.2.1.6), encoded by WP_070158141.1.
- FAD + H+ + Glutaryl-CoA -> Crotonoyl-CoA + CO2 + FADH2 in the cytosol. Glutaryl-CoA dehydrogenase (citosol) (EC 1.3.99.7), no gene assigned.
- L-Lysine <-> D-Lysine in the cytosol. Lysine racemase (EC 5.1.1.9), no gene assigned.
- Pyruvate + D-Lysine <-> D-Alanine + 6-Amino-2-oxohexanoate in the cytosol. D Lysinepyruvate aminotransferase, no gene assigned.
- 6-Amino-2-oxohexanoate <-> H2O + Delta1-Piperideine-2-carboxylate in the cytosol. PPD2CSPp spontaneous cyclization reaction, no gene assigned.
- H+ + NADPH + Delta1-Piperideine-2-carboxylate -> NADP+ + L-Pipecolate in the cytosol. L PipecolateNADP 2 oxidoreductase (EC 1.5.1.21), encoded by WP_083276764.1.
- O2 + L-Pipecolate -> H+ + Hydrogen peroxide + 2,3,4,5-Tetrahydropyridine-2-carboxylate in the cytosol. L Pipecolateoxygen 1 6 oxidoreductase (EC 1.5.3.7), encoded by WP_070155077.1.
- H+ + H2O + 2,3,4,5-Tetrahydropyridine-2-carboxylate <-> L 2 Aminoadipate 6 semialdehyde in the cytosol. AAPSAS (EC 1.2.1.31, 1.4.1.18), no gene assigned.
- H2O + NAD+ + L 2 Aminoadipate 6 semialdehyde -> 2 H+ + NADH + L 2 Aminoadipate in the cytosol. L-aminoadipate-semialdehyde dehydrogenase (NADH) (EC 1.2.1.31), no gene assigned.
- H+ + 2 Oxoadipate + Lipoamide -> CO2 + S-Glutaryldihydrolipoamide in the cytosol. 2 Oxoadipatelipoamde 2 oxidoreductase decarboxylating and acceptor succinylating (EC 1.2.4.2), encoded by WP_070158038.1.
- CoA + S-Glutaryldihydrolipoamide -> Dihydrolipoamide + Glutaryl-CoA in the cytosol. Glutaryl CoAdihydrolipoamide S succinyltransferase (EC 2.3.1.61), encoded by WP_070158140.1.

Genes: WP_083276764.1, WP_070157070.1, WP_070158141.1, WP_070158140.1, WP_070155077.1, WP_070155130.1, WP_070158038.1, WP_070151466.1, WP_070156448.1

Subsystem: Lysine metabolism